A KEGG organism pathway
Organism: Gordonia amicalis (Prokaryotes > Bacteria > Actinomycetota > Gordonia)
Projected from a reference pathway through KEGG orthologs, so not all of it need apply to this organism.

Reaction sequence 1 (genes listed for only part of it):
Step 1: Palmitoyl-CoA => trans-Hexadec-2-enoyl-CoA. Palmitoyl-CoA + FAD <=> trans-Hexadec-2-enoyl-CoA + FADH2 (R01279, EC 1.3.3.6, 1.3.8.7, 1.3.8.8). Catalysed by acyl-CoA oxidase: IHQ52_07445; acyl-CoA dehydrogenase: IHQ52_04385, IHQ52_05135, IHQ52_05485, IHQ52_06745, IHQ52_09125, IHQ52_09650, IHQ52_11160, IHQ52_20760, IHQ52_22260; long-chain-acyl-CoA dehydrogenase: IHQ52_02525, IHQ52_02870, IHQ52_10290, IHQ52_12820.
Step 2: trans-Hexadec-2-enoyl-CoA <=> (S)-3-Hydroxyhexadecanoyl-CoA. (S)-3-Hydroxyhexadecanoyl-CoA <=> trans-Hexadec-2-enoyl-CoA + H2O (R04738, EC 4.2.1.17). Catalysed by enoyl-CoA hydratase: IHQ52_00480, IHQ52_06755, IHQ52_19820; 3-hydroxyacyl-CoA dehydrogenase / enoyl-CoA hydratase / 3-hydroxybutyryl-CoA epimerase: IHQ52_01820.
Step 3: (S)-3-Hydroxyhexadecanoyl-CoA <=> 3-Oxopalmitoyl-CoA. (S)-3-Hydroxyhexadecanoyl-CoA + NAD+ <=> 3-Oxopalmitoyl-CoA + NADH + H+ (R04737, EC 1.1.1.35). Catalysed by 3-hydroxyacyl-CoA dehydrogenase / enoyl-CoA hydratase / 3-hydroxybutyryl-CoA epimerase: IHQ52_01820.
Step 4: 3-Oxopalmitoyl-CoA <=> Tetradecanoyl-CoA + Acetyl-CoA. Tetradecanoyl-CoA + Acetyl-CoA <=> CoA + 3-Oxopalmitoyl-CoA (R03991, EC 2.3.1.16). Catalysed by acetyl-CoA acyltransferase: IHQ52_00310, IHQ52_00365, IHQ52_02515, IHQ52_13960, IHQ52_22890, IHQ52_23025.
Step 5: Tetradecanoyl-CoA => trans-Tetradec-2-enoyl-CoA. Tetradecanoyl-CoA + FAD <=> trans-Tetradec-2-enoyl-CoA + FADH2 (R03990, EC 1.3.3.6, 1.3.8.7, 1.3.8.8). Catalysed by acyl-CoA oxidase: IHQ52_07445; acyl-CoA dehydrogenase: IHQ52_04385, IHQ52_05135, IHQ52_05485, IHQ52_06745, IHQ52_09125, IHQ52_09650, IHQ52_11160, IHQ52_20760, IHQ52_22260; long-chain-acyl-CoA dehydrogenase: IHQ52_02525, IHQ52_02870, IHQ52_10290, IHQ52_12820.
Step 6: trans-Tetradec-2-enoyl-CoA <=> (S)-3-Hydroxytetradecanoyl-CoA. (S)-3-Hydroxytetradecanoyl-CoA <=> trans-Tetradec-2-enoyl-CoA + H2O (R04740, EC 4.2.1.17). Catalysed by enoyl-CoA hydratase: IHQ52_00480, IHQ52_06755, IHQ52_19820; 3-hydroxyacyl-CoA dehydrogenase / enoyl-CoA hydratase / 3-hydroxybutyryl-CoA epimerase: IHQ52_01820.
Step 7: (S)-3-Hydroxytetradecanoyl-CoA <=> 3-Oxotetradecanoyl-CoA. (S)-3-Hydroxytetradecanoyl-CoA + NAD+ <=> 3-Oxotetradecanoyl-CoA + NADH (R04739, EC 1.1.1.35). Catalysed by 3-hydroxyacyl-CoA dehydrogenase / enoyl-CoA hydratase / 3-hydroxybutyryl-CoA epimerase: IHQ52_01820.
Step 8: 3-Oxotetradecanoyl-CoA <=> Lauroyl-CoA + Acetyl-CoA. Lauroyl-CoA + Acetyl-CoA <=> CoA + 3-Oxotetradecanoyl-CoA (R03858, EC 2.3.1.16). Catalysed by acetyl-CoA acyltransferase: IHQ52_00310, IHQ52_00365, IHQ52_02515, IHQ52_13960, IHQ52_22890, IHQ52_23025.
Step 9: Lauroyl-CoA => 2-trans-Dodecenoyl-CoA. Lauroyl-CoA + FAD <=> 2-trans-Dodecenoyl-CoA + FADH2 (R03857, EC 1.3.3.6, 1.3.8.7, 1.3.8.8). Catalysed by acyl-CoA oxidase: IHQ52_07445; acyl-CoA dehydrogenase: IHQ52_04385, IHQ52_05135, IHQ52_05485, IHQ52_06745, IHQ52_09125, IHQ52_09650, IHQ52_11160, IHQ52_20760, IHQ52_22260; long-chain-acyl-CoA dehydrogenase: IHQ52_02525, IHQ52_02870, IHQ52_10290, IHQ52_12820.
Step 10: 2-trans-Dodecenoyl-CoA <=> (S)-3-Hydroxydodecanoyl-CoA. (S)-3-Hydroxydodecanoyl-CoA <=> 2-trans-Dodecenoyl-CoA + H2O (R04170, EC 4.2.1.17). Catalysed by enoyl-CoA hydratase: IHQ52_00480, IHQ52_06755, IHQ52_19820; 3-hydroxyacyl-CoA dehydrogenase / enoyl-CoA hydratase / 3-hydroxybutyryl-CoA epimerase: IHQ52_01820.
Step 11: (S)-3-Hydroxydodecanoyl-CoA <=> 3-Oxododecanoyl-CoA. (S)-3-Hydroxydodecanoyl-CoA + NAD+ <=> 3-Oxododecanoyl-CoA + NADH + H+ (R04741, EC 1.1.1.35). Catalysed by 3-hydroxyacyl-CoA dehydrogenase / enoyl-CoA hydratase / 3-hydroxybutyryl-CoA epimerase: IHQ52_01820.
Step 12: 3-Oxododecanoyl-CoA <=> Decanoyl-CoA + Acetyl-CoA. Decanoyl-CoA + Acetyl-CoA <=> CoA + 3-Oxododecanoyl-CoA (R04742, EC 2.3.1.16). Catalysed by acetyl-CoA acyltransferase: IHQ52_00310, IHQ52_00365, IHQ52_02515, IHQ52_13960, IHQ52_22890, IHQ52_23025.
Step 13: Decanoyl-CoA => trans-Dec-2-enoyl-CoA. Decanoyl-CoA + FAD <=> trans-Dec-2-enoyl-CoA + FADH2 (R04754, EC 1.3.3.6, 1.3.8.7, 1.3.8.8). Catalysed by acyl-CoA oxidase: IHQ52_07445; acyl-CoA dehydrogenase: IHQ52_04385, IHQ52_05135, IHQ52_05485, IHQ52_06745, IHQ52_09125, IHQ52_09650, IHQ52_11160, IHQ52_20760, IHQ52_22260; long-chain-acyl-CoA dehydrogenase: IHQ52_02525, IHQ52_02870, IHQ52_10290, IHQ52_12820.
Step 14: trans-Dec-2-enoyl-CoA <=> (S)-Hydroxydecanoyl-CoA. (S)-Hydroxydecanoyl-CoA <=> trans-Dec-2-enoyl-CoA + H2O (R04744, EC 4.2.1.17). Catalysed by enoyl-CoA hydratase: IHQ52_00480, IHQ52_06755, IHQ52_19820; 3-hydroxyacyl-CoA dehydrogenase / enoyl-CoA hydratase / 3-hydroxybutyryl-CoA epimerase: IHQ52_01820.
Step 15: (S)-Hydroxydecanoyl-CoA <=> 3-Oxodecanoyl-CoA. Reaction R04743. No gene is listed for this step.
Step 16: 3-Oxodecanoyl-CoA <=> Octanoyl-CoA + Acetyl-CoA. Octanoyl-CoA + Acetyl-CoA <=> CoA + 3-Oxodecanoyl-CoA (R03778, EC 2.3.1.16). Catalysed by acetyl-CoA acyltransferase: IHQ52_00310, IHQ52_00365, IHQ52_02515, IHQ52_13960, IHQ52_22890, IHQ52_23025.
Step 17: Octanoyl-CoA => trans-Oct-2-enoyl-CoA. Octanoyl-CoA + FAD <=> trans-Oct-2-enoyl-CoA + FADH2 (R03777, EC 1.3.3.6, 1.3.8.7, 1.3.8.8). Catalysed by acyl-CoA oxidase: IHQ52_07445; acyl-CoA dehydrogenase: IHQ52_04385, IHQ52_05135, IHQ52_05485, IHQ52_06745, IHQ52_09125, IHQ52_09650, IHQ52_11160, IHQ52_20760, IHQ52_22260; long-chain-acyl-CoA dehydrogenase: IHQ52_02525, IHQ52_02870, IHQ52_10290, IHQ52_12820.
Step 18: trans-Oct-2-enoyl-CoA <=> (S)-3-Hydroxyoctanoyl-CoA. (S)-3-Hydroxyoctanoyl-CoA <=> trans-Oct-2-enoyl-CoA + H2O (R04746, EC 4.2.1.17). Catalysed by enoyl-CoA hydratase: IHQ52_00480, IHQ52_06755, IHQ52_19820; 3-hydroxyacyl-CoA dehydrogenase / enoyl-CoA hydratase / 3-hydroxybutyryl-CoA epimerase: IHQ52_01820.
Step 19: (S)-3-Hydroxyoctanoyl-CoA <=> 3-Oxooctanoyl-CoA. (S)-3-Hydroxyoctanoyl-CoA + NAD+ <=> 3-Oxooctanoyl-CoA + NADH + H+ (R04745, EC 1.1.1.35). Catalysed by 3-hydroxyacyl-CoA dehydrogenase / enoyl-CoA hydratase / 3-hydroxybutyryl-CoA epimerase: IHQ52_01820.
Step 20: 3-Oxooctanoyl-CoA <=> Hexanoyl-CoA + Acetyl-CoA. Hexanoyl-CoA + Acetyl-CoA <=> CoA + 3-Oxooctanoyl-CoA (R04747, EC 2.3.1.16). Catalysed by acetyl-CoA acyltransferase: IHQ52_00310, IHQ52_00365, IHQ52_02515, IHQ52_13960, IHQ52_22890, IHQ52_23025.
Step 21: Hexanoyl-CoA => trans-Hex-2-enoyl-CoA. Hexanoyl-CoA + FAD <=> trans-Hex-2-enoyl-CoA + FADH2 (R04751, EC 1.3.3.6, 1.3.8.7, 1.3.8.8). Catalysed by acyl-CoA oxidase: IHQ52_07445; acyl-CoA dehydrogenase: IHQ52_04385, IHQ52_05135, IHQ52_05485, IHQ52_06745, IHQ52_09125, IHQ52_09650, IHQ52_11160, IHQ52_20760, IHQ52_22260; long-chain-acyl-CoA dehydrogenase: IHQ52_02525, IHQ52_02870, IHQ52_10290, IHQ52_12820.
Step 22: trans-Hex-2-enoyl-CoA <=> (S)-Hydroxyhexanoyl-CoA. (S)-Hydroxyhexanoyl-CoA <=> trans-Hex-2-enoyl-CoA + H2O (R04749, EC 4.2.1.17). Catalysed by enoyl-CoA hydratase: IHQ52_00480, IHQ52_06755, IHQ52_19820; 3-hydroxyacyl-CoA dehydrogenase / enoyl-CoA hydratase / 3-hydroxybutyryl-CoA epimerase: IHQ52_01820.
Step 23: (S)-Hydroxyhexanoyl-CoA <=> 3-Oxohexanoyl-CoA. (S)-Hydroxyhexanoyl-CoA + NAD+ <=> 3-Oxohexanoyl-CoA + NADH + H+ (R04748, EC 1.1.1.35). Catalysed by 3-hydroxyacyl-CoA dehydrogenase / enoyl-CoA hydratase / 3-hydroxybutyryl-CoA epimerase: IHQ52_01820.
Step 24: 3-Oxohexanoyl-CoA <=> Butanoyl-CoA + Acetyl-CoA. Acetyl-CoA + Butanoyl-CoA <=> CoA + 3-Oxohexanoyl-CoA (R01177, EC 2.3.1.16, 2.3.1.9). Catalysed by acetyl-CoA C-acetyltransferase: IHQ52_00470, IHQ52_00670, IHQ52_01555, IHQ52_01825, IHQ52_10330, IHQ52_10845, IHQ52_12405, IHQ52_20190, IHQ52_22860, IHQ52_22890, IHQ52_23025; acetyl-CoA acyltransferase: IHQ52_00310, IHQ52_00365, IHQ52_02515, IHQ52_13960, IHQ52_22890, IHQ52_23025.
Step 25: Butanoyl-CoA => Crotonoyl-CoA. Butanoyl-CoA + FAD <=> FADH2 + Crotonoyl-CoA (R01175, EC 1.3.3.6, 1.3.8.7). Catalysed by acyl-CoA oxidase: IHQ52_07445; acyl-CoA dehydrogenase: IHQ52_04385, IHQ52_05135, IHQ52_05485, IHQ52_06745, IHQ52_09125, IHQ52_09650, IHQ52_11160, IHQ52_20760, IHQ52_22260.
Step 26: Crotonoyl-CoA <=> (S)-3-Hydroxybutanoyl-CoA. (S)-3-Hydroxybutanoyl-CoA <=> Crotonoyl-CoA + H2O (R03026, EC 4.2.1.17). Catalysed by enoyl-CoA hydratase: IHQ52_00480, IHQ52_06755, IHQ52_19820; 3-hydroxyacyl-CoA dehydrogenase / enoyl-CoA hydratase / 3-hydroxybutyryl-CoA epimerase: IHQ52_01820.
Step 27: (S)-3-Hydroxybutanoyl-CoA <=> Acetoacetyl-CoA. (S)-3-Hydroxybutanoyl-CoA + NAD+ <=> Acetoacetyl-CoA + NADH + H+ (R01975, EC 1.1.1.35). Catalysed by 3-hydroxyacyl-CoA dehydrogenase / enoyl-CoA hydratase / 3-hydroxybutyryl-CoA epimerase: IHQ52_01820.
Step 28: Acetoacetyl-CoA <=> Acetyl-CoA. 2 Acetyl-CoA <=> CoA + Acetoacetyl-CoA (R00238, EC 2.3.1.16, 2.3.1.9). Catalysed by acetyl-CoA C-acetyltransferase: IHQ52_00470, IHQ52_00670, IHQ52_01555, IHQ52_01825, IHQ52_10330, IHQ52_10845, IHQ52_12405, IHQ52_20190, IHQ52_22860, IHQ52_22890, IHQ52_23025; acetyl-CoA acyltransferase: IHQ52_00310, IHQ52_00365, IHQ52_02515, IHQ52_13960, IHQ52_22890, IHQ52_23025.

Further reactions:
  Hexadecanoic acid <=> Palmitoyl-CoA. ATP + Hexadecanoic acid + CoA <=> AMP + Palmitoyl-CoA + Diphosphate (R01280, EC 6.2.1.3). Catalysed by long-chain-fatty-acid---CoA ligase: IHQ52_00300, IHQ52_09630, IHQ52_09645, IHQ52_10315, IHQ52_12550, IHQ52_18515.
  (S)-3-Hydroxybutanoyl-CoA <=> (R)-3-Hydroxybutanoyl-CoA (R03276, EC 5.1.2.3). Catalysed by 3-hydroxyacyl-CoA dehydrogenase / enoyl-CoA hydratase / 3-hydroxybutyryl-CoA epimerase: IHQ52_01820.
  Acyl-carrier protein + Long-chain fatty acid <=> Long-chain acyl-[acyl-carrier protein]. ATP + Long-chain fatty acid + Acyl-carrier protein <=> AMP + Diphosphate + Long-chain acyl-[acyl-carrier protein] (R01406, EC 6.2.1.20). Catalysed by long-chain-fatty-acid--[acyl-carrier-protein] ligase: mbtM (IHQ52_05670).
  Glutaryl-CoA => Crotonoyl-CoA. Glutaryl-CoA + FAD <=> FADH2 + Crotonoyl-CoA + CO2 (R02487, EC 1.3.8.6). Catalysed by glutaryl-CoA dehydrogenase: IHQ52_00625.
  Primary alcohol <=> Aldehyde. Primary alcohol + NAD+ <=> Aldehyde + NADH + H+ (R00623, EC 1.1.1.1). Catalysed by S-(hydroxymethyl)glutathione dehydrogenase / alcohol dehydrogenase: IHQ52_18875; acetaldehyde dehydrogenase / alcohol dehydrogenase: adhE (IHQ52_16425); alcohol dehydrogenase, propanol-preferring: IHQ52_14565, IHQ52_21040.
  Aldehyde <=> Fatty acid. Aldehyde + NAD+ + H2O <=> Fatty acid + NADH + H+ (R00631, EC 1.2.1.3). Catalysed by aldehyde dehydrogenase (NAD+): IHQ52_00385, IHQ52_00735, IHQ52_07100, IHQ52_07810, IHQ52_10780, IHQ52_14935, IHQ52_22340.
  Fatty acid => omega-Hydroxy fatty acid. Fatty acid + Oxygen + 2 Reduced rubredoxin + 2 H+ <=> omega-Hydroxy fatty acid + 2 Oxidized rubredoxin + H2O (R01347, EC 1.14.15.3). Catalysed by alkane 1-monooxygenase: IHQ52_12905.
  Oxidized rubredoxin => Reduced rubredoxin. 2 Reduced rubredoxin + NAD+ + H+ <=> 2 Oxidized rubredoxin + NADH (R02000, EC 1.18.1.3). Catalysed by 3-phenylpropionate/trans-cinnamate dioxygenase ferredoxin reductase component: IHQ52_07585, IHQ52_12890.
  Reduced rubredoxin + Alkane => Primary alcohol + Oxidized rubredoxin. Alkane + 2 Reduced rubredoxin + Oxygen + 2 H+ <=> 2 Oxidized rubredoxin + Primary alcohol + H2O (R02281, EC 1.14.15.3). Catalysed by alkane 1-monooxygenase: IHQ52_12905.

Compounds on the reference map, across all species:
CoA; Acetyl-CoA; Aldehyde; Butanoyl-CoA; Palmitoyl-CoA; Fatty acid; Primary alcohol; Acyl-carrier protein; Hexadecanoic acid; Acetoacetyl-CoA; Reduced rubredoxin; Oxidized rubredoxin; Glutarate; Hexadecanal; Glutaryl-CoA; Long-chain fatty acid; 1-Hexadecanol; Crotonoyl-CoA; (S)-3-Hydroxybutanoyl-CoA; Alkane; Lauroyl-CoA; Octanoyl-CoA; Tetradecanoyl-CoA; L-Palmitoylcarnitine; 2-trans-Dodecenoyl-CoA; omega-Hydroxy fatty acid; (R)-3-Hydroxybutanoyl-CoA; alpha-Hydroxy fatty acid; (S)-3-Hydroxyhexadecanoyl-CoA; 3-Oxopalmitoyl-CoA; (S)-3-Hydroxytetradecanoyl-CoA; 3-Oxotetradecanoyl-CoA; (S)-3-Hydroxydodecanoyl-CoA; 3-Oxododecanoyl-CoA; (S)-Hydroxydecanoyl-CoA; 3-Oxodecanoyl-CoA; (S)-3-Hydroxyoctanoyl-CoA; 3-Oxooctanoyl-CoA; (S)-Hydroxyhexanoyl-CoA; 3-Oxohexanoyl-CoA; Hexanoyl-CoA; trans-Hex-2-enoyl-CoA; trans-Hexadec-2-enoyl-CoA; trans-Tetradec-2-enoyl-CoA; Decanoyl-CoA; trans-Dec-2-enoyl-CoA; trans-Oct-2-enoyl-CoA; trans,cis-Lauro-2,6-dienoyl-CoA; cis,cis-3,6-Dodecadienoyl-CoA; Long-chain acyl-[acyl-carrier protein]

This pathway is Fatty acid degradation - Gordonia amicalis.
KEGG pathway gami00071
Class: Metabolism > Lipid metabolism

Modules complete in this genome:
  beta-Oxidation, acyl-CoA synthesis (M00086)
  beta-Oxidation (M00087)

Related pathways:
  Citrate cycle (TCA cycle); Fatty acid biosynthesis; Glycerolipid metabolism; Glyoxylate and dicarboxylate metabolism; Butanoate metabolism
